A KEGG organism pathway
Organism: Erythrobacteraceae bacterium WH01K (Prokaryotes > Bacteria > Alphaproteobacteria > unclassified Erythrobacteraceae)
Derived from the reference map by orthology, which does not show that the pathway is active here.
Only part of this genome's gene assignments is listed here.

Reactions:
* Malonyl-CoA + Acyl-carrier protein => Malonyl-[acyl-carrier protein]. Malonyl-CoA + Acyl-carrier protein <=> CoA + Malonyl-[acyl-carrier protein] (R01626, EC 2.3.1.39). Catalysed by [acyl-carrier-protein] S-malonyltransferase: fabD (PF049_10155).
* Apo-[acyl-carrier protein] => Acyl-carrier protein. CoA + Apo-[acyl-carrier protein] <=> Adenosine 3',5'-bisphosphate + Acyl-carrier protein (R01625, EC 2.7.8.7). Catalysed by holo-[acyl-carrier protein] synthase: acpS (PF049_06405).

This pathway is Mycolic acid biosynthesis - Erythrobacteraceae bacterium WH01K.
KEGG pathway ebk00074
Class: Metabolism > Lipid metabolism

Mycolic acids are alpha-alkyl, beta-hydroxy long-chain fatty acids, which are essential components of the cell walls of mycobacteria and related bacteria such as Nocardia and Rhodococcus. The structures of mycolic acids are composed of a meromycolic chain and an alpha-branch. Functional groups and carbon chain lengths vary depending on the genus, species and strain levels of bacteria. Corynebacteria also synthesize mycolic acids, called corynomycolic acids, which are shorter and less modified than mycobacterial mycolic acids. In mycobacteria, the biosynthetic pathway starts with de novo synthesis and elongation of fatty acids by FAS I and FAS II, respectively. FAS II products undergo further elongation, desaturation and modification to produce meromycolic acids, while carboxylation of very-long-chain acyl-CoA further elongated by FAS I yields carboxyacyl-CoA (alpha-branch). Mycolic beta-ketoester formed by condensation of the activated meromycolic chain and the carboxylated acyl chain, upon reduction, leads to the mature mycolate, TMM (trehalose monomycolate). Mycolyltransferase (Ag85) then catalyzes the transfer of a mycolate from TMM to the cell wall arabinogalactan and to other TMMs to form mAGP and TDM (trehalose dimycolate), respectively.
